Organism: Sequoiadendron giganteum
Source: MapMan bin assignment (PLAZA 5.0)

Hydroxyproline-rich glycoprotein activities (55):
SEGI_17723 SEGI_36070 SEGI_06329 SEGI_30746 SEGI_37893 SEGI_16683 SEGI_35493 SEGI_22093 SEGI_27864 SEGI_38266 SEGI_16612 SEGI_11962 SEGI_16230 SEGI_37396 SEGI_19364 SEGI_15946 SEGI_00778 SEGI_02718 SEGI_06010 SEGI_40082 SEGI_02878 SEGI_04854 SEGI_25272 SEGI_17517 SEGI_16459
SEGI_40665 SEGI_32233 SEGI_36919 SEGI_40524 SEGI_22045 SEGI_02114 SEGI_27818 SEGI_20212 SEGI_19623 SEGI_40266 SEGI_25762 SEGI_09836 SEGI_13776 SEGI_22879 SEGI_09194 SEGI_11578 SEGI_15553 SEGI_34657 SEGI_13229 SEGI_27620 SEGI_32497 SEGI_34685 SEGI_22696 SEGI_36343 SEGI_03831
SEGI_24079 SEGI_15617 SEGI_34925 SEGI_31073 SEGI_33284

Expansin activities (76):
SEGI_35671, SEGI_30323, SEGI_35097, SEGI_32658, SEGI_17527, SEGI_31131, SEGI_11836, SEGI_27756, SEGI_25508, SEGI_22319, SEGI_14696, SEGI_15876, SEGI_39708, SEGI_27107, SEGI_28540, SEGI_31312, SEGI_40243, SEGI_31133, SEGI_21028, SEGI_35491, SEGI_38431, SEGI_39429, SEGI_10922, SEGI_40210, SEGI_06219,
SEGI_16556, SEGI_18138, SEGI_11449, SEGI_06811, SEGI_27899, SEGI_34473, SEGI_35376, SEGI_19126, SEGI_32487, SEGI_35130, SEGI_32506, SEGI_25911, SEGI_17755, SEGI_31226, SEGI_22058, SEGI_00416, SEGI_38500, SEGI_09804, SEGI_19156, SEGI_40485, SEGI_04924, SEGI_09491, SEGI_02344, SEGI_38536, SEGI_08148,
SEGI_25493, SEGI_16246, SEGI_29497, SEGI_24181, SEGI_35928, SEGI_21056, SEGI_28314, SEGI_34179, SEGI_34872, SEGI_40500, SEGI_34075, SEGI_16987, SEGI_22536, SEGI_22793, SEGI_19817, SEGI_12044, SEGI_41018, SEGI_33573, SEGI_32781, SEGI_19888, SEGI_24557, SEGI_04976, SEGI_14343, SEGI_38040, SEGI_09772,
SEGI_19078

MapMan bin: Cell wall organisation > cell wall proteins
Identifier: 21.4
Parent bin: Cell wall organisation
Child terms with annotated genes: Cell wall organisation > cell wall proteins > hydroxyproline-rich glycoprotein activities (55); Cell wall organisation > cell wall proteins > expansin activities (76)
